EMBL GEMs Phycicoccus jejuensis NRRL B 24460: Valine, leucine, and isoleucine metabolism
Organism: Phycicoccus jejuensis NRRL B 24460
18 reactions and 14 genes.
The model file names no subsystems; reactions are grouped by the subsystem or pathway that their identifiers have in BiGG, VMH, KEGG or MetaCyc, so a group may be only a fragment of its pathway.

- H2O + (S)-3-Hydroxyisobutyryl-CoA => Coenzyme A + H+ + 3-Hydroxy-2-methylpropanoate in the cytosol. 3-hydroxyisobutyryl-CoA hydrolase (EC 3.1.2.4), encoded by WP_030526308.1.
- Nicotinamide adenine dinucleotide + 3-Hydroxy-2-methylpropanoate => H+ + Nicotinamide adenine dinucleotide - reduced + (S)-Methylmalonate semialdehyde in the cytosol. 3-hydroxyisobutyrate dehydrogenase (EC 1.1.1.35), no gene assigned.
- 2-Oxobutanoate + H+ + Pyruvate => (S)-2-Aceto-2-hydroxybutanoate + CO2 in the cytosol. 2-aceto-2-hydroxybutanoate synthase (EC 2.2.1.6), no gene assigned.
- (S)-2-Aceto-2-hydroxybutanoate + H+ + Nicotinamide adenine dinucleotide phosphate - reduced <=> (R)-2,3-Dihydroxy-3-methylpentanoate + Nicotinamide adenine dinucleotide phosphate in the cytosol. Ketol-acid reductoisomerase (2-Acetolactate) (EC 1.1.1.86), encoded by WP_030527889.1.
- H+ + 2 Pyruvate => (S)-2-Acetolactate + CO2 in the cytosol. Acetolactate synthase (EC 2.2.1.6), encoded by WP_030527887.1 and WP_030527888.1.
- (R)-2,3-Dihydroxy-3-methylbutanoate + Nicotinamide adenine dinucleotide phosphate <=> (S)-2-Acetolactate + H+ + Nicotinamide adenine dinucleotide phosphate - reduced in the cytosol. Ketol-acid reductoisomerase (2,3-dihydroxy-3-methylbutanoate) (EC 1.1.1.86), encoded by WP_030527889.1.
- O2 + 2 Isobutyryl-CoA => 2 H2O + 2 2-Methylprop-2-enoyl-CoA in the cytosol. Acyl CoA dehydrogenase  isobutyryl CoA (EC 1.3.99.2), encoded by WP_030527691.1.
- (R)-2,3-Dihydroxy-3-methylbutanoate => 3-Methyl-2-oxobutanoate + H2O in the cytosol. Dihydroxy-acid dehydratase (2,3-dihydroxy-3-methylbutanoate) (EC 4.2.1.9), encoded by WP_084696702.1.
- 3-Methyl-2-oxobutanoate + Acetyl-CoA + H2O => 3-Carboxy-3-hydroxy-4-methylpentanoate + Coenzyme A + H+ in the cytosol. 2-isopropylmalate synthase (EC 2.3.3.13), encoded by WP_030527905.1 or WP_030529308.1.
- 2-Isopropylmaleate + H2O <=> 3-Carboxy-3-hydroxy-4-methylpentanoate in the cytosol. 2-isopropylmalate hydratase (EC 4.2.1.33), encoded by WP_030527925.1 and WP_030527926.1.
- H2O + Nicotinamide adenine dinucleotide + L-Valine <=> 3-Methyl-2-oxobutanoate + H+ + Nicotinamide adenine dinucleotide - reduced + Ammonium in the cytosol. Valine dehydrogenase (EC 1.4.1.23, 1.4.1.9), encoded by WP_030526931.1.
- 2-Oxoglutarate + L-Valine <=> 3-Methyl-2-oxobutanoate + L-Glutamate in the cytosol. Valine transaminase (EC 2.6.1.6), encoded by WP_030527895.1 or WP_030529093.1.
- 2-Oxoglutarate + L-Isoleucine <=> (S)-3-Methyl-2-oxopentanoate + L-Glutamate in the cytosol. Isoleucine transaminase (EC 2.6.1.42), encoded by WP_030527895.1 or WP_030529093.1.
- 2-Oxoglutarate + L-Leucine <=> 4-Methyl-2-oxopentanoate + L-Glutamate in the cytosol. Leucine transaminase (EC 2.6.1.67), encoded by WP_030527895.1 or WP_030529093.1.
- H2O + L-Leucine + Nicotinamide adenine dinucleotide <=> 4-Methyl-2-oxopentanoate + H+ + Nicotinamide adenine dinucleotide - reduced + Ammonium in the cytosol. L leucine dehydrogenase (EC 1.4.1.9), encoded by WP_030526931.1.
- 3-Carboxy-2-hydroxy-4-methylpentanoate + Nicotinamide adenine dinucleotide => 3-Carboxy-4-methyl-2-oxopentanoate + H+ + Nicotinamide adenine dinucleotide - reduced in the cytosol. 3-isopropylmalate dehydrogenase (EC 1.1.1.85), encoded by WP_030527894.1.
- 3-Carboxy-4-methyl-2-oxopentanoate + H+ => 4-Methyl-2-oxopentanoate + CO2 in the cytosol. 2-Oxo-4-methyl-3-carboxypentanoate decarboxylation (EC 1.1.1.85), spontaneous (no gene).
- 3-Carboxy-2-hydroxy-4-methylpentanoate <=> 2-Isopropylmaleate + H2O in the cytosol. 3-isopropylmalate dehydratase (EC 4.2.1.33), encoded by WP_030527925.1 and WP_030527926.1.

Genes: WP_030526308.1, WP_030527887.1, WP_030527888.1, WP_030527691.1, WP_084696702.1, WP_030527895.1, WP_030529093.1, WP_030527894.1, WP_030527925.1, WP_030527926.1, WP_030527905.1, WP_030529308.1, WP_030527889.1, WP_030526931.1